A KEGG organism pathway
Organism: Venturia canescens (Eukaryotes > Animals > Insects > Hymenoptera)
Genes are placed on KEGG's reference pathway by orthology. The organism may not use every step.

Interactions and regulation (reference wiring, genes placed by orthology)
* Rab5 binds Pi3K59F.

Genes
* Syx7 (122417532): syntaxin-12 [K08488]
* 122409652: actin, clone 403-like [K05692]
* 122417452: actin, muscle [K05692]
* 122417453: actin-5, muscle-specific [K05692]
* 122417455: actin-5, muscle-specific [K05692]
* Arp1 (122419057): actin-5C [K05692]
* Syx18 (122416127): syntaxin-18 [K08492]
* Sec22 (122411505): vesicle-trafficking protein SEC22b-B [K08517]
* Rab5 (122411582): ras-related protein Rab-5A-like isoform X1 [K07888]
* Pi3K59F (122412517): phosphatidylinositol 3-kinase catalytic subunit type 3 [K00914; EC 2.7.1.137]
* Hrs (122414021): hepatocyte growth factor-regulated tyrosine kinase substrate [K12182]
* 122411004: V-type proton ATPase catalytic subunit A-like [K02145; EC 7.1.2.2]
* 122417685: V-type proton ATPase catalytic subunit [K02145; EC 7.1.2.2]
* Vha55 (122406067): V-type proton ATPase subunit [K02147]
* Vha44 (122412268): V-type proton ATPase subunit [K02148]

The pathway described above: Phagosome - Venturia canescens
KEGG pathway vcan04145
Class: Cellular Processes > Transport and catabolism

Phagocytosis is the process of taking in relatively large particles by a cell, and is a central mechanism in the tissue remodeling, inflammation, and defense against infectious agents. A phagosome is formed when the specific receptors on the phagocyte surface recognize ligands on the particle surface. After formation, nascent phagosomes progressively acquire digestive characteristics. This maturation of phagosomes involves regulated interaction with the other membrane organelles, including recycling endosomes, late endosomes and lysosomes. The fusion of phagosomes and lysosomes releases toxic products that kill most bacteria and degrade them into fragments. However, some bacteria have strategies to escape the bactericidal mechanisms associated with phagocytosis and survive within host phagocytes.
